Glutathione metabolism in Naja naja

Class: Sulfur metabolism. Proteins placed by automatic annotation (unreviewed entries).

Member: glutathione gamma-glutamate hydrolase (EC 3.4.19.13); gamma-glutamyltransferase (EC 2.3.2.2). Genes: ENSNNAG00000017856.1 (A0A8C6YBM1)
  glutathione + H2O = L-cysteinylglycine + L-glutamate [RHEA:28807]
  an N-terminal (5-L-glutamyl)-[peptide] + an alpha-amino acid = 5-L-glutamyl amino acid + an N-terminal L-alpha-aminoacyl-[peptide] [RHEA:23904]
  an S-substituted glutathione + H2O = an S-substituted L-cysteinylglycine + L-glutamate [RHEA:59468]
Member: glutathione gamma-glutamate hydrolase (EC 3.4.19.13); gamma-glutamyltransferase (EC 2.3.2.2). Genes: GGT7 (A0A8C6VDS7)
  glutathione + H2O = L-cysteinylglycine + L-glutamate [RHEA:28807]
  an S-substituted glutathione + H2O = an S-substituted L-cysteinylglycine + L-glutamate [RHEA:59468]
  an N-terminal (5-L-glutamyl)-[peptide] + an alpha-amino acid = 5-L-glutamyl amino acid + an N-terminal L-alpha-aminoacyl-[peptide] [RHEA:23904]
Member: glutathione gamma-glutamate hydrolase (EC 3.4.19.13); gamma-glutamyltransferase (EC 2.3.2.2). Genes: GGT7 (A0A8C6VDH6)
  an S-substituted glutathione + H2O = an S-substituted L-cysteinylglycine + L-glutamate [RHEA:59468]
  an N-terminal (5-L-glutamyl)-[peptide] + an alpha-amino acid = 5-L-glutamyl amino acid + an N-terminal L-alpha-aminoacyl-[peptide] [RHEA:23904]
  glutathione + H2O = L-cysteinylglycine + L-glutamate [RHEA:28807]
Other members. Genes: GGT5 (A0A8C7E6K7)
